Photosynthesis - antenna proteins - Oryza glaberrima (African rice)
KEGG pathway ogl00196
Organism: Oryza glaberrima (African rice) (Eukaryotes > Plants > Monocots > Grass family)
Projected from a reference pathway through KEGG orthologs, so not all of it need apply to this organism.
Class: Metabolism > Energy metabolism

The chlorophyll-binding subunits of photosystems I and II are internal antenna light-harvesting proteins of oxygenic photosynthesis. The antenna proteins that exist in phycobilisomes in cyanobacteria and light-harvesting chlorophyll protein complexes in green plants act as peripheral antenna systems, enabling more efficient absorption of light energy.

Genes:
* 127777558: chlorophyll a-b binding protein 1B-21, chloroplastic [K08907]
* 127780100: photosystem I chlorophyll a/b-binding protein 2, chloroplastic [K08908]
* 127762780: chlorophyll a-b binding protein 8, chloroplastic [K08909]
* 127782303: chlorophyll a-b binding protein P4, chloroplastic [K08910]
* 127764724: photosystem I chlorophyll a/b-binding protein 5, chloroplastic [K08911]
* 127764545: chlorophyll a-b binding protein of LHCII type 1-like [K08912]
* 127779679: chlorophyll a-b binding protein 2, chloroplastic [K08912]
* 127784559: chlorophyll a-b binding protein 1, chloroplastic [K08912]
* 127767297: chlorophyll a-b binding protein, chloroplastic [K08913]
* 127779847: chlorophyll a-b binding protein of LHCII type III, chloroplastic [K08914]
* 127779709: chlorophyll a-b binding protein CP29.1, chloroplastic-like [K08915]
* 127754409: chlorophyll a-b binding protein CP26, chloroplastic [K08916]
* 127771696: chlorophyll a-b binding protein CP24, chloroplastic [K08917]
* 127784005: chlorophyll a-b binding protein 7, chloroplastic [K14172]
